Organism: Desulfocapsa sulfexigens DSM 10523. Proteins placed by automatic annotation (unreviewed entries).

Sub-pathway: N(2)-acetyl-L-ornithine from L-glutamate
Step 1 of 4: amino-acid N-acetyltransferase (EC 2.3.1.1); glutamate N-acetyltransferase (EC 2.3.1.35). Genes: argJ (UWK_02668, M1NHY3)
  L-glutamate + acetyl-CoA = N-acetyl-L-glutamate + CoA + H(+) [RHEA:24292]
  N(2)-acetyl-L-ornithine + L-glutamate = N-acetyl-L-glutamate + L-ornithine [RHEA:15349]
Step 2 of 4: acetylglutamate kinase (EC 2.7.2.8). Genes: argB (UWK_00685, M1PBX4)
  N-acetyl-L-glutamate + ATP = N-acetyl-L-glutamyl 5-phosphate + ADP [RHEA:14629]
Step 3 of 4: N-acetyl-gamma-glutamyl-phosphate reductase (EC 1.2.1.38). Genes: argC (UWK_03555, M1NKF4)
  N-acetyl-L-glutamate 5-semialdehyde + phosphate + NADP(+) = N-acetyl-L-glutamyl 5-phosphate + NADPH + H(+) [RHEA:21588]
Step 4 of 4: acetylornithine transaminase (EC 2.6.1.11). Genes: argD (UWK_00684, M1NBS8)
  N(2)-acetyl-L-ornithine + 2-oxoglutarate = N-acetyl-L-glutamate 5-semialdehyde + L-glutamate [RHEA:18049]

Sub-pathway: carbamoyl phosphate from bicarbonate
Step 1 of 1: carbamoyl-phosphate synthase (glutamine-hydrolyzing) (EC 6.3.5.5). Genes: carA (UWK_00067, M1PA25), carA (UWK_03052, M1PTC7)
  hydrogencarbonate + L-glutamine + 2 ATP + H2O = carbamoyl phosphate + L-glutamate + 2 ADP + phosphate + 2 H(+) [RHEA:18633]
  L-glutamine + H2O = L-glutamate + NH4(+) [RHEA:15889]
Step 1 of 1: carbamoyl-phosphate synthase (glutamine-hydrolyzing) (EC 6.3.5.5); carbamoyl-phosphate synthase (ammonia) (EC 6.3.4.16). Genes: carB (UWK_00066, M1N9X2), carB (UWK_03051, M1PJ30)
  hydrogencarbonate + L-glutamine + 2 ATP + H2O = carbamoyl phosphate + L-glutamate + 2 ADP + phosphate + 2 H(+) [RHEA:18633]
  hydrogencarbonate + NH4(+) + 2 ATP = carbamoyl phosphate + 2 ADP + phosphate + 2 H(+) [RHEA:18029]

Sub-pathway: L-arginine from L-ornithine and carbamoyl phosphate
Step 2 of 3: argininosuccinate synthase (EC 6.3.4.5). Genes: argG (UWK_00682, M1P6B9)
  L-citrulline + L-aspartate + ATP = 2-(N(omega)-L-arginino)succinate + AMP + diphosphate + H(+) [RHEA:10932]
Step 3 of 3: argininosuccinate lyase (EC 4.3.2.1). Genes: argH (UWK_00681, M1PLA2)
  2-(N(omega)-L-arginino)succinate = fumarate + L-arginine [RHEA:24020]

Pathway: L-arginine biosynthesis (amino-acid biosynthesis) in Desulfocapsa sulfexigens DSM 10523.
